Organism: Devosia enhydra. Proteins placed by automatic annotation (unreviewed entries).

Sub-pathway: L-leucine from 3-methyl-2-oxobutanoate
Step 1 of 4: 2-isopropylmalate synthase (EC 2.3.3.13). Genes: leuA (SAMN02983003_1262, A0A1K2HVH5)
  3-methyl-2-oxobutanoate + acetyl-CoA + H2O = (2S)-2-isopropylmalate + CoA + H(+) [RHEA:21524]
Step 2 of 4: 3-isopropylmalate dehydratase (EC 4.2.1.33). Genes: SAMN02983003_2247 (A0A1K2HYC4), SAMN02983003_2246 (A0A1K2HYE1), leuC (SAMN02983003_2444, A0A1K2I0H8), leuD (SAMN02983003_2460, A0A1K2I0J3)
  (2R,3S)-3-isopropylmalate = (2S)-2-isopropylmalate [RHEA:32287]
Step 3 of 4: 3-isopropylmalate dehydrogenase (EC 1.1.1.85). Genes: leuB (SAMN02983003_2458, A0A1K2HYU6)
  (2R,3S)-3-isopropylmalate + NAD(+) = 4-methyl-2-oxopentanoate + CO2 + NADH [RHEA:32271]
Step 4 of 4: branched-chain-amino-acid transaminase (EC 2.6.1.42). Genes: ilvE (SAMN02983003_0467, A0A1K2HTX5)
  L-leucine + 2-oxoglutarate = 4-methyl-2-oxopentanoate + L-glutamate [RHEA:18321]
  L-isoleucine + 2-oxoglutarate = (S)-3-methyl-2-oxopentanoate + L-glutamate [RHEA:24801]
  L-valine + 2-oxoglutarate = 3-methyl-2-oxobutanoate + L-glutamate [RHEA:24813]

Pathway: L-leucine biosynthesis (amino-acid biosynthesis) in Devosia enhydra.
